XMP biosynthesis via de novo pathway in Metarhizium rileyi

Class: Purine metabolism. Proteins placed by automatic annotation (unreviewed entries).

Sub-pathway: XMP from IMP
Step 1 of 1: IMP dehydrogenase (EC 1.1.1.205). Genes: NOR_02536 (A0A162LY60)
  IMP + NAD(+) + H2O = XMP + NADH + H(+) [RHEA:11708]
